Organism: Alkalidesulfovibrio alkalitolerans DSM 16529. Proteins placed by automatic annotation (unreviewed entries).

Sub-pathway: GMP from XMP (L-Gln route)
Step 1 of 1: GMP synthase (glutamine-hydrolyzing) (EC 6.3.5.2). Genes: guaA (dsat_1042, S7UGT5)
  XMP + L-glutamine + ATP + H2O = GMP + L-glutamate + AMP + diphosphate + 2 H(+) [RHEA:11680]

Pathway: GMP biosynthesis (purine metabolism) in Alkalidesulfovibrio alkalitolerans DSM 16529.
